AMP biosynthesis via salvage pathway in Bifidobacterium samirii

Class: Purine metabolism. Proteins placed by automatic annotation (unreviewed entries).

Sub-pathway: AMP from ADP
Step 1 of 1: adenylate kinase (EC 2.7.4.3). Genes: adk (D2E24_0198, A0A430FX51)
  AMP + ATP = 2 ADP [RHEA:12973]

Sub-pathway: AMP from adenine
Step 1 of 1: adenine phosphoribosyltransferase (EC 2.4.2.7). Genes: apt (D2E24_1722, A0A430FJ85)
  AMP + diphosphate = 5-phospho-alpha-D-ribose 1-diphosphate + adenine [RHEA:16609]
